Pathway: Carbon fixation pathways in prokaryotes - Clostridium asparagiforme
KEGG pathway casp00720
Organism: Clostridium asparagiforme (Prokaryotes > Bacteria > Clostridia > Enterocloster)
Derived from the reference map by orthology, which does not show that the pathway is active here.
Class: Metabolism > Energy metabolism

[Phosphate acetyltransferase-acetate kinase pathway, acetyl-CoA => acetate (module M00579, complete in this genome)]
Step 1: Acetyl-CoA <=> Acetyl phosphate. Acetyl-CoA + Orthophosphate <=> CoA + Acetyl phosphate (R00230, EC 2.3.1.8). Catalysed by putative phosphotransacetylase: NQ535_20200.
Step 2: Acetyl phosphate <=> Acetate. ATP + Acetate <=> ADP + Acetyl phosphate (R00315, EC 2.7.2.1). Catalysed by acetate kinase: NQ535_15505, NQ535_10450.

[Reductive acetyl-CoA pathway (Wood-Ljungdahl pathway) (module M00377, partly present)]
Step 1: CO2 => CO. CO + H2O + 2 Oxidized ferredoxin <=> CO2 + 2 Reduced ferredoxin + 2 H+ (R07157, EC 1.2.7.4). Catalysed by anaerobic carbon-monoxide dehydrogenase iron sulfur subunit: NQ535_04630, NQ535_13580; anaerobic carbon-monoxide dehydrogenase catalytic subunit: cooS (NQ535_04635).
Step 2: From the substrate of step 1: CO2 => Formate. Reaction R00134 or R12754. No gene is listed for this step.
Step 3: Formate + Tetrahydrofolate => 10-Formyltetrahydrofolate. Tetrahydrofolate + Formate + ATP <=> ADP + Orthophosphate + 10-Formyltetrahydrofolate (R00943, EC 6.3.4.3). Catalysed by formate--tetrahydrofolate ligase: NQ535_16740.
Step 4: 10-Formyltetrahydrofolate => 5,10-Methenyltetrahydrofolate. 5,10-Methenyltetrahydrofolate + H2O <=> 10-Formyltetrahydrofolate + H+ (R01655, EC 3.5.4.9). Catalysed by methylenetetrahydrofolate dehydrogenase (NADP+) / methenyltetrahydrofolate cyclohydrolase: NQ535_07220; methenyltetrahydrofolate cyclohydrolase: NQ535_07215.
Step 5: 5,10-Methenyltetrahydrofolate => 5,10-Methylenetetrahydrofolate. 5,10-Methylenetetrahydrofolate + NADP+ <=> 5,10-Methenyltetrahydrofolate + NADPH (R01220, EC 1.5.1.5). Catalysed by methylenetetrahydrofolate dehydrogenase (NADP+) / methenyltetrahydrofolate cyclohydrolase: NQ535_07220.
Step 6: 5,10-Methylenetetrahydrofolate => 5-Methyltetrahydrofolate. 5-Methyltetrahydrofolate + NAD+ <=> 5,10-Methylenetetrahydrofolate + NADH + H+ (R07168, EC 1.5.1.54). Catalysed by methylenetetrahydrofolate reductase (NADH): metF (NQ535_09310).
Step 7: CO + 5-Methyltetrahydrofolate => Tetrahydrofolate + Acetyl-CoA. Reaction R02289 then R08433 or R10243. No gene is listed for this step.

[Further reactions]
* Acetyl-CoA => Malonyl-CoA. ATP + Acetyl-CoA + HCO3- <=> ADP + Orthophosphate + Malonyl-CoA (R00742, EC 6.4.1.2). Catalysed by acetyl-CoA carboxylase, biotin carboxylase subunit: NQ535_27725; acetyl-CoA carboxylase biotin carboxyl carrier protein: accB (NQ535_27735).
* Fumarate <=> (S)-Malate. (S)-Malate <=> Fumarate + H2O (R01082, EC 4.2.1.2). Catalysed by fumarate hydratase subunit beta: NQ535_27990; fumarate hydratase, class II: fumC (NQ535_27995).
* Acetyl-CoA => Pyruvate. 2 Reduced ferredoxin + Acetyl-CoA + CO2 + 2 H+ <=> 2 Oxidized ferredoxin + Pyruvate + CoA (R01196, EC 1.2.7.1, 1.2.7.11). Catalysed by 2-oxoglutarate/2-oxoacid ferredoxin oxidoreductase subunit alpha: vorB (NQ535_04540); 2-oxoglutarate/2-oxoacid ferredoxin oxidoreductase subunit beta: NQ535_04545; pyruvate-ferredoxin/flavodoxin oxidoreductase: nifJ (NQ535_13180).
* Acetyl-CoA => Pyruvate. Pyruvate + CoA + Oxidized flavodoxin <=> Acetyl-CoA + CO2 + Reduced flavodoxin (R10866, EC 1.2.8.1). Catalysed by pyruvate-ferredoxin/flavodoxin oxidoreductase: nifJ.
* Pyruvate => Phosphoenolpyruvate. ATP + Pyruvate + Orthophosphate <=> AMP + Phosphoenolpyruvate + Diphosphate (R00206, EC 2.7.9.1). Catalysed by pyruvate, orthophosphate dikinase: ppdK (NQ535_22390).
* Succinyl-CoA => 2-Oxoglutarate. 2 Reduced ferredoxin + Succinyl-CoA + CO2 + 2 H+ <=> 2 Oxidized ferredoxin + 2-Oxoglutarate + CoA (R01197, EC 1.2.7.11, 1.2.7.3). Catalysed by 2-oxoglutarate/2-oxoacid ferredoxin oxidoreductase subunit alpha: vorB; 2-oxoglutarate/2-oxoacid ferredoxin oxidoreductase subunit beta: NQ535_04545; 2-oxoglutarate ferredoxin oxidoreductase subunit gamma: NQ535_04550.
* 2-Oxoglutarate => Isocitrate. Isocitrate + NADP+ <=> 2-Oxoglutarate + CO2 + NADPH + H+ (R00267, EC 1.1.1.42). Catalysed by isocitrate dehydrogenase: NQ535_18230.
* Isocitrate => cis-Aconitate. Isocitrate <=> cis-Aconitate + H2O (R01900, EC 4.2.1.3). Catalysed by aconitate hydratase: NQ535_17075, NQ535_17305, NQ535_03090, NQ535_28145, NQ535_28205, NQ535_28210.
* cis-Aconitate => Citrate. Citrate <=> cis-Aconitate + H2O (R01325, EC 4.2.1.3). Catalysed by aconitate hydratase: NQ535_17075, NQ535_17305, NQ535_03090, NQ535_28145, NQ535_28205, NQ535_28210.

[Modules complete in this genome]
* Phosphate acetyltransferase-acetate kinase pathway, acetyl-CoA => acetate (M00579)
